Organism: Nakaseomyces glabratus CBS 138. Proteins placed by automatic annotation (unreviewed entries).

Sub-pathway: xanthine from guanine
Step 1 of 1: guanine deaminase (EC 3.5.4.3). Genes: CAGL0C05555g (Q6FWH8)
  guanine + H2O + H(+) = xanthine + NH4(+) [RHEA:14665]

Pathway: guanine degradation (purine metabolism) in Nakaseomyces glabratus CBS 138.
